Multi-process regulation > PEB protein-dependent signalling > regulatory protein (PEBP)
Carpinus fangiana, MapMan bin assignment (PLAZA 5.0)

Identifier: 27.8.1
Parent bin: Multi-process regulation > PEB protein-dependent signalling

Genes assigned to this bin (8):
- Cfa006220
- Cfa000340
- Cfa016594
- Cfa019685
- Cfa016573
- Cfa010033
- Cfa008298
- Cfa016595
